N(7)-methylguanine-tRNA biosynthesis in Phenylobacterium zucineum HLK1

Class: tRNA modification. Proteins placed by automatic annotation (unreviewed entries).

Member: tRNA (guanine(46)-N(7))-methyltransferase (EC 2.1.1.33). Genes: trmB (PHZ_c3447, B4RC63)
  guanosine(46) in tRNA + S-adenosyl-L-methionine = N(7)-methylguanosine(46) in tRNA + S-adenosyl-L-homocysteine [RHEA:42708]
